# Terpenoid backbone biosynthesis - Streptomyces nitrosporeus
KEGG pathway snk00900
Organism: Streptomyces nitrosporeus (Prokaryotes > Bacteria > Actinomycetota > Streptomyces)
The steps and any description are KEGG's general ones. This genome's genes are matched to them by orthology.
Class: Metabolism > Metabolism of terpenoids and polyketides

Terpenoids, also known as isoprenoids, are a large class of natural products consisting of isoprene (C5) units. There are two biosynthetic pathways, the mevalonate pathway and the non-mevalonate pathway or the MEP/DOXP pathway, for the terpenoid building blocks: isopentenyl diphosphate (IPP) and dimethylallyl diphosphate (DMAPP). The action of prenyltransferases then generates higher-order building blocks: geranyl diphosphate (GPP), farsenyl diphosphate (FPP), and geranylgeranyl diphosphate (GGPP), which are the precursors of monoterpenoids (C10), sesquiterpenoids (C15), and diterpenoids (C20), respectively. Condensation of these building blocks gives rise to the precursors of sterols (C30) and carotenoids (C40). The MEP/DOXP pathway is absent in higher animals and fungi, but in green plants the MEP/DOXP and mevalonate pathways co-exist in separate cellular compartments. The MEP/DOXP pathway, operating in the plastids, is responsible for the formation of essential oil monoterpenes and linalyl acetate, some sesquiterpenes, diterpenes, and carotenoids and phytol. The mevalonate pathway, operating in the cytosol, gives rise to triterpenes, sterols, and most sesquiterpenes.

C5 isoprenoid biosynthesis, non-mevalonate pathway (module M00096, complete in this genome)
Step 1: D-Glyceraldehyde 3-phosphate + Pyruvate <=> 1-Deoxy-D-xylulose 5-phosphate. Pyruvate + D-Glyceraldehyde 3-phosphate <=> 1-Deoxy-D-xylulose 5-phosphate + CO2 (R05636, EC 2.2.1.7). Catalysed by 1-deoxy-D-xylulose-5-phosphate synthase: dxs (CP967_05905).
Step 2: 1-Deoxy-D-xylulose 5-phosphate => 2-C-Methyl-D-erythritol 4-phosphate. 2-C-Methyl-D-erythritol 4-phosphate + NADP+ <=> 1-Deoxy-D-xylulose 5-phosphate + NADPH + H+ (R05688, EC 1.1.1.267). Catalysed by 1-deoxy-D-xylulose-5-phosphate reductoisomerase: CP967_08160.
Step 3: 2-C-Methyl-D-erythritol 4-phosphate => 4-(Cytidine 5'-diphospho)-2-C-methyl-D-erythritol. 2-C-Methyl-D-erythritol 4-phosphate + CTP <=> 4-(Cytidine 5'-diphospho)-2-C-methyl-D-erythritol + Diphosphate (R05633, EC 2.7.7.60). Catalysed by 2-C-methyl-D-erythritol 4-phosphate cytidylyltransferase: CP967_15255.
Step 4: 4-(Cytidine 5'-diphospho)-2-C-methyl-D-erythritol => 2-Phospho-4-(cytidine 5'-diphospho)-2-C-methyl-D-erythritol. 4-(Cytidine 5'-diphospho)-2-C-methyl-D-erythritol + ATP <=> 2-Phospho-4-(cytidine 5'-diphospho)-2-C-methyl-D-erythritol + ADP (R05634, EC 2.7.1.148). Catalysed by 4-diphosphocytidyl-2-C-methyl-D-erythritol kinase: CP967_20350.
Step 5: 2-Phospho-4-(cytidine 5'-diphospho)-2-C-methyl-D-erythritol => 2-C-Methyl-D-erythritol 2,4-cyclodiphosphate. 2-Phospho-4-(cytidine 5'-diphospho)-2-C-methyl-D-erythritol <=> 2-C-Methyl-D-erythritol 2,4-cyclodiphosphate + CMP (R05637, EC 4.6.1.12). Catalysed by 2-C-methyl-D-erythritol 2,4-cyclodiphosphate synthase: CP967_15250.
Step 6: 2-C-Methyl-D-erythritol 2,4-cyclodiphosphate => 1-Hydroxy-2-methyl-2-butenyl 4-diphosphate. 2-C-Methyl-D-erythritol 2,4-cyclodiphosphate + 2 Reduced ferredoxin <=> 1-Hydroxy-2-methyl-2-butenyl 4-diphosphate + H2O + 2 Oxidized ferredoxin (R08689, EC 1.17.7.1). Catalysed by (E)-4-hydroxy-3-methylbut-2-enyl-diphosphate synthase: CP967_08150. Alternatively: 1-Hydroxy-2-methyl-2-butenyl 4-diphosphate + H2O + Oxidized flavodoxin <=> 2-C-Methyl-D-erythritol 2,4-cyclodiphosphate + Reduced flavodoxin (R10859, EC 1.17.7.3). Catalysed by (E)-4-hydroxy-3-methylbut-2-enyl-diphosphate synthase: CP967_08150.
Step 7: 1-Hydroxy-2-methyl-2-butenyl 4-diphosphate => Isopentenyl diphosphate. 1-Hydroxy-2-methyl-2-butenyl 4-diphosphate + 2 Reduced ferredoxin + 2 H+ <=> Isopentenyl diphosphate + 2 Oxidized ferredoxin + H2O (R05884, EC 1.17.7.4). Catalysed by 4-hydroxy-3-methylbut-2-en-1-yl diphosphate reductase: CP967_04180, CP967_11590.
Step 8: Isopentenyl diphosphate <=> Dimethylallyl diphosphate (R01123, EC 5.3.3.2). Catalysed by isopentenyl-diphosphate Delta-isomerase: CP967_02295.

C10-C20 isoprenoid biosynthesis, bacteria (module M00364, complete in this genome)
Step 1: Dimethylallyl diphosphate + Isopentenyl diphosphate => Geranyl diphosphate. Dimethylallyl diphosphate + Isopentenyl diphosphate <=> Diphosphate + Geranyl diphosphate (R01658, EC 2.5.1.1). Catalysed by geranylgeranyl diphosphate synthase, type I: CP967_32410, CP967_02230, CP967_04295, CP967_06245, CP967_10740, CP967_19475.
Step 2: Geranyl diphosphate + Isopentenyl diphosphate => trans,trans-Farnesyl diphosphate. Geranyl diphosphate + Isopentenyl diphosphate <=> Diphosphate + trans,trans-Farnesyl diphosphate (R02003, EC 2.5.1.10). Catalysed by geranylgeranyl diphosphate synthase, type I: CP967_32410, CP967_02230, CP967_04295, CP967_06245, CP967_10740, CP967_19475.
Step 3: trans,trans-Farnesyl diphosphate + Isopentenyl diphosphate => Geranylgeranyl diphosphate. trans,trans-Farnesyl diphosphate + Isopentenyl diphosphate <=> Diphosphate + Geranylgeranyl diphosphate (R02061, EC 2.5.1.29). Catalysed by geranylgeranyl diphosphate synthase, type I: CP967_32410, CP967_02230, CP967_04295, CP967_06245, CP967_10740, CP967_19475.

Further reactions
  Acetyl-CoA <=> Acetoacetyl-CoA. 2 Acetyl-CoA <=> CoA + Acetoacetyl-CoA (R00238, EC 2.3.1.16, 2.3.1.9). Catalysed by acetyl-CoA C-acetyltransferase: CP967_01610, CP967_02405, CP967_03120, CP967_03255, CP967_05320, CP967_09915, CP967_19850, CP967_20715.
  trans-Anhydromevalonate 5-phosphate => Isopentenyl phosphate. trans-Anhydromevalonate 5-phosphate <=> Isopentenyl phosphate + CO2 (R12895, EC 4.1.1.126). Catalysed by flavin prenyltransferase: CP967_19800.
  Geranyl diphosphate + Isopentenyl diphosphate => 2-cis,6-trans-Farnesyl diphosphate. Geranyl diphosphate + Isopentenyl diphosphate <=> 2-cis,6-trans-Farnesyl diphosphate + Diphosphate (R08528, EC 2.5.1.68). Catalysed by short-chain Z-isoprenyl diphosphate synthase: CP967_27925, CP967_11725.
  1-Hydroxy-2-methyl-2-butenyl 4-diphosphate => Dimethylallyl diphosphate. Dimethylallyl diphosphate + 2 Oxidized ferredoxin + H2O <=> 1-Hydroxy-2-methyl-2-butenyl 4-diphosphate + 2 Reduced ferredoxin + 2 H+ (R08210, EC 1.17.7.4). Catalysed by 4-hydroxy-3-methylbut-2-en-1-yl diphosphate reductase: CP967_04180, CP967_11590.
  trans,trans-Farnesyl diphosphate => di-trans,poly-cis-Undecaprenyl diphosphate. trans,trans-Farnesyl diphosphate + 8 Isopentenyl diphosphate <=> di-trans,poly-cis-Undecaprenyl diphosphate + 8 Diphosphate (R06447, EC 2.5.1.31). Catalysed by undecaprenyl diphosphate synthase: uppS (CP967_00975), CP967_23600.

Compounds on the reference map, across all species
Pyruvate; Acetyl-CoA; D-Glyceraldehyde 3-phosphate; Isopentenyl diphosphate; Dimethylallyl diphosphate; Acetoacetyl-CoA; Geranyl diphosphate; Geranylgeranyl diphosphate; (S)-3-Hydroxy-3-methylglutaryl-CoA; (R)-Mevalonate; trans,trans-Farnesyl diphosphate; (R)-5-Phosphomevalonate; (2E,6E)-Farnesol; (R)-5-Diphosphomevalonate; all-trans-Hexaprenyl diphosphate; cis-1,4-Polyisoprene; 2-trans,6-trans-Farnesal; all-trans-Nonaprenyl diphosphate; all-trans-Octaprenyl diphosphate; all-trans-Heptaprenyl diphosphate; Protein C-terminal S-farnesyl-L-cysteine; di-trans,poly-cis-Undecaprenyl diphosphate; Protein C-terminal S-farnesyl-L-cysteine methyl ester; Phytyl diphosphate; ditrans,polycis-Polyprenyl diphosphate; Polyprenol; 2-C-Methyl-D-erythritol 4-phosphate; 4-(Cytidine 5'-diphospho)-2-C-methyl-D-erythritol; 2-Phospho-4-(cytidine 5'-diphospho)-2-C-methyl-D-erythritol; 1-Deoxy-D-xylulose 5-phosphate; 2-C-Methyl-D-erythritol 2,4-cyclodiphosphate; 1-Hydroxy-2-methyl-2-butenyl 4-diphosphate; Isoprene; 2-cis,6-trans-Farnesyl diphosphate; all-trans-Decaprenyl diphosphate; trans,octacis-Decaprenyl diphosphate; Farnesylcysteine; 2-cis,6-cis-Farnesyl diphosphate; tritrans,heptacis-Undecaprenyl diphosphate; trans,polycis-Polyprenyl diphosphate; S-Farnesyl protein; trans,trans-Farnesyl phosphate; Isopentenyl phosphate; (R)-Mevalonate 3-phosphate; (R)-Mevalonate 3,5-bisphosphate; trans-Anhydromevalonate 5-phosphate

Modules complete in this genome
  C10-C20 isoprenoid biosynthesis, bacteria (M00364)
  C10-C20 isoprenoid biosynthesis, archaea (M00365)
  C5 isoprenoid biosynthesis, non-mevalonate pathway (M00096)

Related pathways
  Glycolysis / Gluconeogenesis; Ubiquinone and other terpenoid-quinone biosynthesis; Cysteine and methionine metabolism; Carotenoid biosynthesis; Sesquiterpenoid and triterpenoid biosynthesis
